Organism: Pseudomonas segetis. Proteins placed by automatic annotation (unreviewed entries).

Sub-pathway: FAD from FMN
Step 1 of 1: FAD synthase (EC 2.7.7.2); riboflavin kinase (EC 2.7.1.26). Genes: SAMN05216255_2068 (A0A239D4U1)
  FMN + ATP + H(+) = FAD + diphosphate [RHEA:17237]
  riboflavin + ATP = FMN + ADP + H(+) [RHEA:14357]

Pathway: FAD biosynthesis (cofactor biosynthesis) in Pseudomonas segetis.
